A KEGG organism pathway
Organism: Streptomyces incarnatus (Prokaryotes > Bacteria > Actinomycetota > Streptomyces)
Derived from the reference map by orthology, which does not show that the pathway is active here.

## Reactions
(2S,3S)-2,3-Dihydro-2,3-dihydroxybenzoate => 2,3-Dihydroxybenzoate. (2S,3S)-2,3-Dihydro-2,3-dihydroxybenzoate + NAD+ <=> 2,3-Dihydroxybenzoate + NADH + H+ (R01505, EC 1.3.1.28). Catalysed by 2,3-dihydro-2,3-dihydroxybenzoate dehydrogenase: ABB07_25530.
2,3-Dihydroxybenzoate => Enterochelin. 6 ATP + 3 2,3-Dihydroxybenzoate + 3 L-Serine <=> Enterochelin + 6 AMP + 6 Diphosphate (R07644, EC 6.3.2.14). Catalysed by enterobactin synthetase component D / holo-[acyl-carrier protein] synthase: ABB07_05330, ABB07_15185; L-serine---[L-seryl-carrier protein] ligase: ABB07_24030.

## Other genes on the map
ABB07_39135: peptide synthetase [K04780; EC 6.2.1.66]

The pathway described above: Biosynthesis of siderophore group nonribosomal peptides - Streptomyces incarnatus
KEGG pathway sinn01053
Class: Metabolism > Metabolism of terpenoids and polyketides
